MapMan bin: Protein modification > targeting peptide maturation
Species: Lotus japonicus
Database: MapMan bin assignment (PLAZA 5.0)
Identifier: 18.11
Parent bin: Protein modification
Child terms with annotated genes: Protein modification > targeting peptide maturation > endomembrane system (27); Protein modification > targeting peptide maturation > mitochondrion (14); Protein modification > targeting peptide maturation > plastid (11)

Protein modification > targeting peptide maturation > endomembrane system (27):
Lj5g0012518 Lj4g0027211 LjContig00357g0025168 Lj3g0009814 Lj4g0012087 Lj2g0016785 Lj3g0005084 Lj4g0000061 Lj1g0006830 Lj5g0001079 Lj3g0016324 Lj4g0000854 Lj1g0023896 Lj2g0024056 Lj1g0002175 Lj1g0023546 Lj1g0011096 Lj4g0002657 Lj1g0017923 Lj1g0025116 Lj5g0010106 Lj4g0010694 LjContig00357g0022102 Lj4g0026719 Lj3g0006138
Lj3g0010197 Lj6g0017134

Protein modification > targeting peptide maturation > mitochondrion (14):
Lj4g0010059, Lj2g0003632, Lj1g0007958, Lj1g0003010, Lj1g0018629, Lj3g0025825, Lj1g0020548, Lj3g0020291, Lj1g0026325, Lj3g0024133, Lj5g0023373, Lj3g0024543, Lj3g0003686, Lj4g0003479

Protein modification > targeting peptide maturation > plastid (11):
Lj1g0010095, Lj1g0012142, Lj1g0022988, Lj1g0025826, Lj3g0003317, Lj4g0003565, Lj4g0014256, Lj5g0011485, Lj5g0016567, LjContig00222g0019593, LjContig00357g0024622
